Organism: Cochleicola gelatinilyticus. Proteins placed by automatic annotation (unreviewed entries).

Other members. Genes: ULVI_05640 (A0A167J133)

Pathway: UDP-alpha-D-xylose biosynthesis (nucleotide-sugar biosynthesis) in Cochleicola gelatinilyticus.
